A KEGG organism pathway
Organism: Qipengyuania rhodophyticola (Prokaryotes > Bacteria > Alphaproteobacteria > Qipengyuania)
Derived from the reference map by orthology, which does not show that the pathway is active here.
Only part of this genome's gene assignments is listed here.

Reactions:
* (2S,4S)-4-Hydroxy-2,3,4,5-tetrahydrodipicolinate => 2,3,4,5-Tetrahydrodipicolinate. 2,3,4,5-Tetrahydrodipicolinate + NAD+ + H2O <=> (2S,4S)-4-Hydroxy-2,3,4,5-tetrahydrodipicolinate + NADH + H+ (R04198, EC 1.17.1.8). Catalysed by 4-hydroxy-tetrahydrodipicolinate reductase: dapB (ACFCXQ_05965).
* (2S,4S)-4-Hydroxy-2,3,4,5-tetrahydrodipicolinate => 2,3,4,5-Tetrahydrodipicolinate. 2,3,4,5-Tetrahydrodipicolinate + NADP+ + H2O <=> (2S,4S)-4-Hydroxy-2,3,4,5-tetrahydrodipicolinate + NADPH + H+ (R04199, EC 1.17.1.8). Catalysed by 4-hydroxy-tetrahydrodipicolinate reductase: dapB.
* 2,3,4,5-Tetrahydrodipicolinate => N-Succinyl-2-L-amino-6-oxoheptanedioate. Succinyl-CoA + 2,3,4,5-Tetrahydrodipicolinate + H2O <=> CoA + N-Succinyl-2-L-amino-6-oxoheptanedioate (R04365, EC 2.3.1.117). Catalysed by 2,3,4,5-tetrahydropyridine-2,6-dicarboxylate N-succinyltransferase: dapD (ACFCXQ_14200).

This pathway is Lysine biosynthesis - Qipengyuania rhodophyticola.
KEGG pathway qip00300
Class: Metabolism > Amino acid metabolism
